Pseudobacillus badius NBPM-293
==============================

Carbohydrate-active enzymes of this genome, by CAZy family (locus or protein name [GenBank protein]).
Taxonomy ID: 1455
Lineage: cellular organisms; Bacteria; Bacillati; Bacillota; Bacilli; Caryophanales; Bacillaceae; Pseudobacillus
Glycoside Hydrolases (GH) in 12 proteins; GlycosylTransferases (GT) in 25 proteins; Carbohydrate Esterases (CE) in 6 proteins; Carbohydrate-Binding Modules (CBM) in 14 proteins

GH13
  K7T73_03975 [UAT31402.1]
GH16
  K7T73_07565 [UAT32064.1]
GH23
  K7T73_04145 [UAT31432.1]
GH25
  K7T73_10895 [UAT29128.1]
  K7T73_12365 [UAT29394.1]
GH73
  K7T73_18605 [UAT30519.1]
GHnc
  K7T73_09705 [UAT32454.1]
  K7T73_20110 [UAT32949.1]
  K7T73_07285 [UAT32014.1]
  K7T73_12925 [UAT29503.1]
GT2
  K7T73_09000 [UAT32324.1]
  K7T73_07465 [UAT32045.1]
  K7T73_07155 [UAT31990.1]
  K7T73_10150 [UAT28991.1]
  K7T73_09770 [UAT28927.1]
GT4
  K7T73_20525 [UAT33019.1]
  K7T73_18555 [UAT30509.1]
  K7T73_18435 [UAT30486.1]
  K7T73_18420 [UAT30483.1]
  K7T73_18575 [UAT30513.1]
  K7T73_11490 (BshA) [UAT29239.1]
GT26
  K7T73_18560 [UAT30510.1]
GT28
  K7T73_01695 [UAT31025.1]
  K7T73_05790 (MurG) [UAT31735.1]
GT51
  K7T73_15775 [UAT29999.1]
  K7T73_03695 [UAT31350.1]
  K7T73_11415 [UAT29224.1]
  K7T73_18960 [UAT30582.1]
GT119
  K7T73_16695 [UAT30171.1]
  K7T73_05785 (SpovE) [UAT31734.1]
  K7T73_05575 [UAT31696.1]
  K7T73_21780 [UAT33096.1]
GT121
  K7T73_20530 [UAT33020.1]
GT133
  K7T73_18440 [UAT30487.1]
GTnc
  K7T73_20515 [UAT33017.1]
CE4
  K7T73_08980 [UAT32321.1]
  K7T73_01705 [UAT32482.1]
  K7T73_06460 [UAT31863.1]
  K7T73_03250 (PdaA) [UAT31284.1]
  K7T73_00890 [UAT30885.1]
CE14
  K7T73_11495 (Bshb1) [UAT29240.1]
CBM50
  K7T73_07170 [UAT31993.1]
  K7T73_07060 [UAT31971.1]
  K7T73_08395 [UAT32212.1]
  K7T73_11740 [UAT29285.1]
  K7T73_12415 [UAT29404.1]
  K7T73_13925 (SafA) [UAT29687.1]
  K7T73_14110 (SpoviD) [UAT29719.1]
  K7T73_18055 [UAT30415.1]
CBM50+CBM50
  K7T73_18050 [UAT30414.1]
  K7T73_18195 [UAT30440.1]
CBM50+CBM50+CBM50+CBM50+CBM50+CBM50+CBM50
  K7T73_17965 [UAT30399.1]
  K7T73_03100 [UAT31256.1]
CBM50+CBM50+CBM50+GH18
  K7T73_13910 [UAT29684.1]
CBM50+CBM50+GH18
  K7T73_16635 [UAT30159.1]